XMP biosynthesis via de novo pathway in Bradyrhizobium daqingense

Class: Purine metabolism. Proteins placed by automatic annotation (unreviewed entries).

Sub-pathway: XMP from IMP
Step 1 of 1: IMP dehydrogenase (EC 1.1.1.205). Genes: guaB (IQ17_05883, A0A562KTC4)
  IMP + NAD(+) + H2O = XMP + NADH + H(+) [RHEA:11708]
